PGSC0003DMG400004062 targets (part 2 of 2)
Solanum tuberosum, PlantRegMap

Method: promoter scan with the factor's binding motif, no further support

Genes with the motif in their promoter, continued:
PGSC0003DMG400022839, PGSC0003DMG400022905, PGSC0003DMG400022975, PGSC0003DMG400022976, PGSC0003DMG400022985, PGSC0003DMG400023011, PGSC0003DMG400023021, PGSC0003DMG400023024, PGSC0003DMG400023054, PGSC0003DMG400023192, PGSC0003DMG400023297, PGSC0003DMG400023359, PGSC0003DMG400023399, PGSC0003DMG400023424, PGSC0003DMG400023480, PGSC0003DMG400023488, PGSC0003DMG400023516, PGSC0003DMG400023524, PGSC0003DMG400023558, PGSC0003DMG400023561, PGSC0003DMG400023564, PGSC0003DMG400023574, PGSC0003DMG400023601, PGSC0003DMG400023668, PGSC0003DMG400023710,
PGSC0003DMG400023718, PGSC0003DMG400023747, PGSC0003DMG400023762, PGSC0003DMG400023782, PGSC0003DMG400023784, PGSC0003DMG400023787, PGSC0003DMG400023803, PGSC0003DMG400023819, PGSC0003DMG400023932, PGSC0003DMG400023966, PGSC0003DMG400023975, PGSC0003DMG400024003, PGSC0003DMG400024059, PGSC0003DMG400024070, PGSC0003DMG400024102, PGSC0003DMG400024156, PGSC0003DMG400024160, PGSC0003DMG400024193, PGSC0003DMG400024229, PGSC0003DMG400024230, PGSC0003DMG400024231, PGSC0003DMG400024368, PGSC0003DMG400024484, PGSC0003DMG400024490, PGSC0003DMG400024520,
PGSC0003DMG400024541, PGSC0003DMG400024546, PGSC0003DMG400024618, PGSC0003DMG400024619, PGSC0003DMG400024626, PGSC0003DMG400024629, PGSC0003DMG400024703, PGSC0003DMG400024710, PGSC0003DMG400024722, PGSC0003DMG400024747, PGSC0003DMG400024803, PGSC0003DMG400024820, PGSC0003DMG400024872, PGSC0003DMG400024876, PGSC0003DMG400024904, PGSC0003DMG400024941, PGSC0003DMG400024955, PGSC0003DMG400024987, PGSC0003DMG400025012, PGSC0003DMG400025015, PGSC0003DMG400025020, PGSC0003DMG400025030, PGSC0003DMG400025105, PGSC0003DMG400025186, PGSC0003DMG400025188,
PGSC0003DMG400025190, PGSC0003DMG400025247, PGSC0003DMG400025249, PGSC0003DMG400025279, PGSC0003DMG400025290, PGSC0003DMG400025291, PGSC0003DMG400025344, PGSC0003DMG400025346, PGSC0003DMG400025472, PGSC0003DMG400025482, PGSC0003DMG400025520, PGSC0003DMG400025546, PGSC0003DMG400025560, PGSC0003DMG400025611, PGSC0003DMG400025619, PGSC0003DMG400025780, PGSC0003DMG400025781, PGSC0003DMG400025783, PGSC0003DMG400025798, PGSC0003DMG400025813, PGSC0003DMG400025835, PGSC0003DMG400025862, PGSC0003DMG400025897, PGSC0003DMG400025927, PGSC0003DMG400025947,
PGSC0003DMG400025957, PGSC0003DMG400025981, PGSC0003DMG400026020, PGSC0003DMG400026035, PGSC0003DMG400026046, PGSC0003DMG400026121, PGSC0003DMG400026145, PGSC0003DMG400026170, PGSC0003DMG400026187, PGSC0003DMG400026260, PGSC0003DMG400026278, PGSC0003DMG400026281, PGSC0003DMG400026327, PGSC0003DMG400026338, PGSC0003DMG400026386, PGSC0003DMG400026388, PGSC0003DMG400026394, PGSC0003DMG400026410, PGSC0003DMG400026438, PGSC0003DMG400026442, PGSC0003DMG400026456, PGSC0003DMG400026457, PGSC0003DMG400026470, PGSC0003DMG400026502, PGSC0003DMG400026510,
PGSC0003DMG400026529, PGSC0003DMG400026550, PGSC0003DMG400026583, PGSC0003DMG400026592, PGSC0003DMG400026638, PGSC0003DMG400026751, PGSC0003DMG400026792, PGSC0003DMG400026852, PGSC0003DMG400026909, PGSC0003DMG400026913, PGSC0003DMG400026954, PGSC0003DMG400026973, PGSC0003DMG400027031, PGSC0003DMG400027034, PGSC0003DMG400027041, PGSC0003DMG400027050, PGSC0003DMG400027059, PGSC0003DMG400027135, PGSC0003DMG400027147, PGSC0003DMG400027150, PGSC0003DMG400027226, PGSC0003DMG400027227, PGSC0003DMG400027288, PGSC0003DMG400027348, PGSC0003DMG400027362,
PGSC0003DMG400027363, PGSC0003DMG400027364, PGSC0003DMG400027374, PGSC0003DMG400027384, PGSC0003DMG400027400, PGSC0003DMG400027428, PGSC0003DMG400027445, PGSC0003DMG400027447, PGSC0003DMG400027457, PGSC0003DMG400027472, PGSC0003DMG400027549, PGSC0003DMG400027566, PGSC0003DMG400027570, PGSC0003DMG400027633, PGSC0003DMG400027639, PGSC0003DMG400027681, PGSC0003DMG400027699, PGSC0003DMG400027723, PGSC0003DMG400027732, PGSC0003DMG400027750, PGSC0003DMG400027753, PGSC0003DMG400027789, PGSC0003DMG400027807, PGSC0003DMG400027833, PGSC0003DMG400027834,
PGSC0003DMG400027857, PGSC0003DMG400027874, PGSC0003DMG400027875, PGSC0003DMG400027891, PGSC0003DMG400027944, PGSC0003DMG400027959, PGSC0003DMG400027962, PGSC0003DMG400028009, PGSC0003DMG400028028, PGSC0003DMG400028032, PGSC0003DMG400028119, PGSC0003DMG400028120, PGSC0003DMG400028138, PGSC0003DMG400028139, PGSC0003DMG400028165, PGSC0003DMG400028175, PGSC0003DMG400028237, PGSC0003DMG400028273, PGSC0003DMG400028284, PGSC0003DMG400028301, PGSC0003DMG400028305, PGSC0003DMG400028335, PGSC0003DMG400028363, PGSC0003DMG400028369, PGSC0003DMG400028378,
PGSC0003DMG400028400, PGSC0003DMG400028422, PGSC0003DMG400028462, PGSC0003DMG400028468, PGSC0003DMG400028475, PGSC0003DMG400028478, PGSC0003DMG400028537, PGSC0003DMG400028540, PGSC0003DMG400028587, PGSC0003DMG400028614, PGSC0003DMG400028621, PGSC0003DMG400028622, PGSC0003DMG400028632, PGSC0003DMG400028635, PGSC0003DMG400028664, PGSC0003DMG400028689, PGSC0003DMG400028700, PGSC0003DMG400028744, PGSC0003DMG400028809, PGSC0003DMG400028823, PGSC0003DMG400028857, PGSC0003DMG400028969, PGSC0003DMG400028970, PGSC0003DMG400029048, PGSC0003DMG400029064,
PGSC0003DMG400029080, PGSC0003DMG400029084, PGSC0003DMG400029086, PGSC0003DMG400029117, PGSC0003DMG400029141, PGSC0003DMG400029171, PGSC0003DMG400029219, PGSC0003DMG400029221, PGSC0003DMG400029252, PGSC0003DMG400029302, PGSC0003DMG400029315, PGSC0003DMG400029330, PGSC0003DMG400029360, PGSC0003DMG400029417, PGSC0003DMG400029467, PGSC0003DMG400029472, PGSC0003DMG400029487, PGSC0003DMG400029498, PGSC0003DMG400029541, PGSC0003DMG400029544, PGSC0003DMG400029557, PGSC0003DMG400029564, PGSC0003DMG400029590, PGSC0003DMG400029625, PGSC0003DMG400029645,
PGSC0003DMG400029692, PGSC0003DMG400029723, PGSC0003DMG400029725, PGSC0003DMG400029729, PGSC0003DMG400029731, PGSC0003DMG400029774, PGSC0003DMG400029778, PGSC0003DMG400029817, PGSC0003DMG400029829, PGSC0003DMG400029839, PGSC0003DMG400029859, PGSC0003DMG400029937, PGSC0003DMG400029941, PGSC0003DMG400029972, PGSC0003DMG400030044, PGSC0003DMG400030073, PGSC0003DMG400030086, PGSC0003DMG400030126, PGSC0003DMG400030131, PGSC0003DMG400030185, PGSC0003DMG400030274, PGSC0003DMG400030319, PGSC0003DMG400030334, PGSC0003DMG400030419, PGSC0003DMG400030421,
PGSC0003DMG400030437, PGSC0003DMG400030492, PGSC0003DMG400030504, PGSC0003DMG400030528, PGSC0003DMG400030538, PGSC0003DMG400030541, PGSC0003DMG400030547, PGSC0003DMG400030549, PGSC0003DMG400030550, PGSC0003DMG400030582, PGSC0003DMG400030654, PGSC0003DMG400030683, PGSC0003DMG400030710, PGSC0003DMG400030726, PGSC0003DMG400030792, PGSC0003DMG400030801, PGSC0003DMG400030809, PGSC0003DMG400030826, PGSC0003DMG400030849, PGSC0003DMG400030851, PGSC0003DMG400030854, PGSC0003DMG400030900, PGSC0003DMG400030946, PGSC0003DMG400030976, PGSC0003DMG400030979,
PGSC0003DMG400030990, PGSC0003DMG400030996, PGSC0003DMG400031051, PGSC0003DMG400031057, PGSC0003DMG400031098, PGSC0003DMG400031101, PGSC0003DMG400031102, PGSC0003DMG400031103, PGSC0003DMG400031124, PGSC0003DMG400031140, PGSC0003DMG400031149, PGSC0003DMG400031156, PGSC0003DMG400031166, PGSC0003DMG400031180, PGSC0003DMG400031241, PGSC0003DMG400031289, PGSC0003DMG400031290, PGSC0003DMG400031297, PGSC0003DMG400031346, PGSC0003DMG400031461, PGSC0003DMG400031463, PGSC0003DMG400031733, PGSC0003DMG400031756, PGSC0003DMG400031761, PGSC0003DMG400031763,
PGSC0003DMG400031764, PGSC0003DMG400031800, PGSC0003DMG400031825, PGSC0003DMG400032133, PGSC0003DMG400032137, PGSC0003DMG400032216, PGSC0003DMG400032223, PGSC0003DMG400032251, PGSC0003DMG400032275, PGSC0003DMG400032503, PGSC0003DMG400032535, PGSC0003DMG400032550, PGSC0003DMG400032556, PGSC0003DMG400032561, PGSC0003DMG400032562, PGSC0003DMG400032580, PGSC0003DMG400032792, PGSC0003DMG400032816, PGSC0003DMG400033031, PGSC0003DMG400033046, PGSC0003DMG400033081, PGSC0003DMG400033087, PGSC0003DMG400033584, PGSC0003DMG400034351, PGSC0003DMG400034462,
PGSC0003DMG400034606, PGSC0003DMG400034670, PGSC0003DMG400034679, PGSC0003DMG400034699, PGSC0003DMG400034747, PGSC0003DMG400034853, PGSC0003DMG400034878, PGSC0003DMG400035147, PGSC0003DMG400035168, PGSC0003DMG400035173, PGSC0003DMG400035186, PGSC0003DMG400035221, PGSC0003DMG400035239, PGSC0003DMG400035255, PGSC0003DMG400035259, PGSC0003DMG400035268, PGSC0003DMG400035285, PGSC0003DMG400035333, PGSC0003DMG400035366, PGSC0003DMG400035429, PGSC0003DMG400035451, PGSC0003DMG400035463, PGSC0003DMG400035564, PGSC0003DMG400035572, PGSC0003DMG400035647,
PGSC0003DMG400035666, PGSC0003DMG400035837, PGSC0003DMG400035897, PGSC0003DMG400035964, PGSC0003DMG400036089, PGSC0003DMG400036174, PGSC0003DMG400036240, PGSC0003DMG400036309, PGSC0003DMG400036326, PGSC0003DMG400036330, PGSC0003DMG400036346, PGSC0003DMG400036420, PGSC0003DMG400036477, PGSC0003DMG400036597, PGSC0003DMG400036646, PGSC0003DMG400036734, PGSC0003DMG400036759, PGSC0003DMG400036830, PGSC0003DMG400036868, PGSC0003DMG400037006, PGSC0003DMG400037031, PGSC0003DMG400037032, PGSC0003DMG400037039, PGSC0003DMG400037119, PGSC0003DMG400037222,
PGSC0003DMG400037238, PGSC0003DMG400037296, PGSC0003DMG400037348, PGSC0003DMG400037364, PGSC0003DMG400037456, PGSC0003DMG400037458, PGSC0003DMG400037473, PGSC0003DMG400037530, PGSC0003DMG400037605, PGSC0003DMG400037609, PGSC0003DMG400037825, PGSC0003DMG400037870, PGSC0003DMG400037880, PGSC0003DMG400037926, PGSC0003DMG400037946, PGSC0003DMG400037949, PGSC0003DMG400037961, PGSC0003DMG400037976, PGSC0003DMG400037987, PGSC0003DMG400038011, PGSC0003DMG400038034, PGSC0003DMG400038066, PGSC0003DMG400038099, PGSC0003DMG400038103, PGSC0003DMG400038119,
PGSC0003DMG400038145, PGSC0003DMG400038184, PGSC0003DMG400038193, PGSC0003DMG400038248, PGSC0003DMG400038283, PGSC0003DMG400038398, PGSC0003DMG400038416, PGSC0003DMG400038508, PGSC0003DMG400038585, PGSC0003DMG400038596, PGSC0003DMG400038637, PGSC0003DMG400038644, PGSC0003DMG400038667, PGSC0003DMG400038709, PGSC0003DMG400038757, PGSC0003DMG400038764, PGSC0003DMG400038878, PGSC0003DMG400038931, PGSC0003DMG400038942, PGSC0003DMG400039016, PGSC0003DMG400039028, PGSC0003DMG400039047, PGSC0003DMG400039126, PGSC0003DMG400039158, PGSC0003DMG400039187,
PGSC0003DMG400039199, PGSC0003DMG400039274, PGSC0003DMG400039279, PGSC0003DMG400039364, PGSC0003DMG400039371, PGSC0003DMG400039409, PGSC0003DMG400039412, PGSC0003DMG400039495, PGSC0003DMG400039576, PGSC0003DMG400039582, PGSC0003DMG400039640, PGSC0003DMG400039683, PGSC0003DMG400039840, PGSC0003DMG400039941, PGSC0003DMG400039948, PGSC0003DMG400040022, PGSC0003DMG400040053, PGSC0003DMG400040062, PGSC0003DMG400040135, PGSC0003DMG400040252, PGSC0003DMG400040275, PGSC0003DMG400040307, PGSC0003DMG400040393, PGSC0003DMG400040427, PGSC0003DMG400040643,
PGSC0003DMG400040678, PGSC0003DMG400040741, PGSC0003DMG400040780, PGSC0003DMG400040864, PGSC0003DMG400040879, PGSC0003DMG400040897, PGSC0003DMG400041078, PGSC0003DMG400041136, PGSC0003DMG400041190, PGSC0003DMG400041198, PGSC0003DMG400041213, PGSC0003DMG400041253, PGSC0003DMG400041266, PGSC0003DMG400041427, PGSC0003DMG400041475, PGSC0003DMG400041495, PGSC0003DMG400041683, PGSC0003DMG400041703, PGSC0003DMG400041705, PGSC0003DMG400041732, PGSC0003DMG400041848, PGSC0003DMG400041851, PGSC0003DMG400041867, PGSC0003DMG400042023, PGSC0003DMG400042034,
PGSC0003DMG400042106, PGSC0003DMG400042126, PGSC0003DMG400042224, PGSC0003DMG400042227, PGSC0003DMG400042235, PGSC0003DMG400042236, PGSC0003DMG400042246, PGSC0003DMG400042270, PGSC0003DMG400042295, PGSC0003DMG400042366, PGSC0003DMG400042374, PGSC0003DMG400042462, PGSC0003DMG400042494, PGSC0003DMG400042524, PGSC0003DMG400042537, PGSC0003DMG400042580, PGSC0003DMG400042705, PGSC0003DMG400042736, PGSC0003DMG400042757, PGSC0003DMG400042777, PGSC0003DMG400042810, PGSC0003DMG400042837, PGSC0003DMG400042855, PGSC0003DMG400042874, PGSC0003DMG400042988,
PGSC0003DMG400043009, PGSC0003DMG400043011, PGSC0003DMG400043061, PGSC0003DMG400043085, PGSC0003DMG400043124, PGSC0003DMG400043132, PGSC0003DMG400043158, PGSC0003DMG400043197, PGSC0003DMG400043223, PGSC0003DMG400043250, PGSC0003DMG400043297, PGSC0003DMG400043298, PGSC0003DMG400043333, PGSC0003DMG400043373, PGSC0003DMG400043548, PGSC0003DMG400043565, PGSC0003DMG400043599, PGSC0003DMG400043682, PGSC0003DMG400043768, PGSC0003DMG400043781, PGSC0003DMG400043796, PGSC0003DMG400043801, PGSC0003DMG400043926, PGSC0003DMG400043937, PGSC0003DMG400043954,
PGSC0003DMG400044002, PGSC0003DMG400044032, PGSC0003DMG400044065, PGSC0003DMG400044073, PGSC0003DMG400044102, PGSC0003DMG400044131, PGSC0003DMG400044283, PGSC0003DMG400044310, PGSC0003DMG400044357, PGSC0003DMG400044380, PGSC0003DMG400044383, PGSC0003DMG400044469, PGSC0003DMG400044538, PGSC0003DMG400044543, PGSC0003DMG400044591, PGSC0003DMG400044603, PGSC0003DMG400044624, PGSC0003DMG400044676, PGSC0003DMG400044686, PGSC0003DMG400044730, PGSC0003DMG400044732, PGSC0003DMG400044866, PGSC0003DMG400044882, PGSC0003DMG400044910, PGSC0003DMG400044952,
PGSC0003DMG400044969, PGSC0003DMG400045037, PGSC0003DMG400045077, PGSC0003DMG400045123, PGSC0003DMG400045171, PGSC0003DMG400045230, PGSC0003DMG400045239, PGSC0003DMG400045296, PGSC0003DMG400045377, PGSC0003DMG400045448, PGSC0003DMG400045453, PGSC0003DMG400045552, PGSC0003DMG400045572, PGSC0003DMG400045616, PGSC0003DMG400045691, PGSC0003DMG400045703, PGSC0003DMG400045713, PGSC0003DMG400045749, PGSC0003DMG400045837, PGSC0003DMG400045842, PGSC0003DMG400045853, PGSC0003DMG400045901, PGSC0003DMG400045954, PGSC0003DMG400046004, PGSC0003DMG400046026,
PGSC0003DMG400046105, PGSC0003DMG400046193, PGSC0003DMG400046214, PGSC0003DMG400046215, PGSC0003DMG400046241, PGSC0003DMG400046287, PGSC0003DMG400046315, PGSC0003DMG400046330, PGSC0003DMG400046348, PGSC0003DMG400046375, PGSC0003DMG400046462, PGSC0003DMG400046473, PGSC0003DMG400046499, PGSC0003DMG400046500, PGSC0003DMG400046503, PGSC0003DMG400046557, PGSC0003DMG400046574, PGSC0003DMG400046587, PGSC0003DMG400046672, PGSC0003DMG400046680, PGSC0003DMG400046705, PGSC0003DMG400046793, PGSC0003DMG400046797, PGSC0003DMG400046832, PGSC0003DMG400046897,
PGSC0003DMG400046906, PGSC0003DMG400046999, PGSC0003DMG400047076, PGSC0003DMG400047152, PGSC0003DMG400047306, PGSC0003DMG401000018, PGSC0003DMG401000056, PGSC0003DMG401000111, PGSC0003DMG401000617, PGSC0003DMG401000630, PGSC0003DMG401001494, PGSC0003DMG401002548, PGSC0003DMG401002623, PGSC0003DMG401002659, PGSC0003DMG401002683, PGSC0003DMG401003705, PGSC0003DMG401005190, PGSC0003DMG401005194, PGSC0003DMG401006167, PGSC0003DMG401006223, PGSC0003DMG401006445, PGSC0003DMG401006771, PGSC0003DMG401006827, PGSC0003DMG401007274, PGSC0003DMG401007391,
PGSC0003DMG401007871, PGSC0003DMG401007970, PGSC0003DMG401008054, PGSC0003DMG401008361, PGSC0003DMG401008489, PGSC0003DMG401008663, PGSC0003DMG401009161, PGSC0003DMG401010311, PGSC0003DMG401010456, PGSC0003DMG401010496, PGSC0003DMG401011204, PGSC0003DMG401011206, PGSC0003DMG401011224, PGSC0003DMG401011387, PGSC0003DMG401012435, PGSC0003DMG401013284, PGSC0003DMG401013972, PGSC0003DMG401014197, PGSC0003DMG401015717, PGSC0003DMG401016226, PGSC0003DMG401016557, PGSC0003DMG401018552, PGSC0003DMG401018597, PGSC0003DMG401018664, PGSC0003DMG401019059,
PGSC0003DMG401020076, PGSC0003DMG401020366, PGSC0003DMG401020585, PGSC0003DMG401021124, PGSC0003DMG401021239, PGSC0003DMG401021491, PGSC0003DMG401023052, PGSC0003DMG401023186, PGSC0003DMG401024092, PGSC0003DMG401024183, PGSC0003DMG401024331, PGSC0003DMG401024691, PGSC0003DMG401025150, PGSC0003DMG401025920, PGSC0003DMG401025960, PGSC0003DMG401026197, PGSC0003DMG401026412, PGSC0003DMG401027564, PGSC0003DMG401028313, PGSC0003DMG401028487, PGSC0003DMG401028902, PGSC0003DMG401029471, PGSC0003DMG401030570, PGSC0003DMG401030920, PGSC0003DMG401031064,
PGSC0003DMG401032194, PGSC0003DMG402000630, PGSC0003DMG402001095, PGSC0003DMG402001316, PGSC0003DMG402002428, PGSC0003DMG402002548, PGSC0003DMG402002659, PGSC0003DMG402003010, PGSC0003DMG402003900, PGSC0003DMG402003998, PGSC0003DMG402004292, PGSC0003DMG402004568, PGSC0003DMG402004603, PGSC0003DMG402004840, PGSC0003DMG402005942, PGSC0003DMG402006445, PGSC0003DMG402007628, PGSC0003DMG402007871, PGSC0003DMG402007888, PGSC0003DMG402008019, PGSC0003DMG402008474, PGSC0003DMG402008875, PGSC0003DMG402010311, PGSC0003DMG402010456, PGSC0003DMG402012010,
PGSC0003DMG402012192, PGSC0003DMG402012907, PGSC0003DMG402013267, PGSC0003DMG402014189, PGSC0003DMG402014313, PGSC0003DMG402014605, PGSC0003DMG402014680, PGSC0003DMG402014923, PGSC0003DMG402015209, PGSC0003DMG402016399, PGSC0003DMG402016935, PGSC0003DMG402018816, PGSC0003DMG402019252, PGSC0003DMG402019427, PGSC0003DMG402020059, PGSC0003DMG402020138, PGSC0003DMG402020715, PGSC0003DMG402021334, PGSC0003DMG402022603, PGSC0003DMG402022797, PGSC0003DMG402023448, PGSC0003DMG402023672, PGSC0003DMG402024348, PGSC0003DMG402024548, PGSC0003DMG402024957,
PGSC0003DMG402025167, PGSC0003DMG402026018, PGSC0003DMG402026419, PGSC0003DMG402026994, PGSC0003DMG402027680, PGSC0003DMG402028328, PGSC0003DMG402028367, PGSC0003DMG402028717, PGSC0003DMG402028788, PGSC0003DMG402029299, PGSC0003DMG402029307, PGSC0003DMG402029469, PGSC0003DMG402029798, PGSC0003DMG402030532, PGSC0003DMG402030716, PGSC0003DMG402030816, PGSC0003DMG402031204, PGSC0003DMG403008663, PGSC0003DMG403011681, PGSC0003DMG403020585, PGSC0003DMG403024846, PGSC0003DMG404016981, PR-5/319, ZEP
